MapMan bin: Photosynthesis > photophosphorylation > photosystem I > LHC-I complex > component LHCa5
Species: Allium sativum
Database: MapMan bin assignment (PLAZA 5.0)
Identifier: 1.1.4.1.5
Parent bin: Photosynthesis > photophosphorylation > photosystem I > LHC-I complex

Genes assigned to this bin (1):
- Asa7G02217
